Arginine and proline metabolism in Bacillus farraginis DSM 16013
Subsystem of EMBL GEMs Bacillus farraginis DSM 16013, a genome-scale metabolic model of Bacillus farraginis DSM 16013. It holds 31 reactions and 30 genes.
The model file names no subsystems; reactions are grouped by the subsystem or pathway that their identifiers have in BiGG, VMH, KEGG or MetaCyc, so a group may be only a fragment of its pathway.

reaction | equation | compartment | EC | gene rule | PMID
ACODA: Acetylornithine deacetylase | N2-Acetyl-L-ornithine + H2O -> Acetate + Ornithine | cytosol | 3.5.1.16 | - | -
OCBT: Ornithine carbamoyltransferase | Carbamoyl phosphate + Ornithine <-> L-Citrulline + H+ + Phosphate | cytosol | 2.1.3.3 | WP_058003855.1 | -
ARGSS: Argininosuccinate synthase | L-Aspartate + ATP + L-Citrulline -> AMP + N(omega)-(L-Arginino)succinate + H+ + Diphosphate | cytosol | 6.3.4.5 | WP_058003856.1 | -
ARGSL: Argininosuccinate lyase | N(omega)-(L-Arginino)succinate <-> L-Arginine + Fumarate | cytosol | 4.3.2.1 | WP_058003489.1 or WP_058003857.1 | -
ARGDC: Arginine decarboxylase | L-Arginine + H+ -> Agmatine + CO2 | cytosol | 4.1.1.19 | WP_058002500.1 | -
AGMT: Agmatinase | Agmatine + H2O -> Putrescine + Urea | cytosol | 3.5.3.11 | WP_058005779.1 | -
PTRCTA: Putrescine Transaminase | 2-Oxoglutarate + Putrescine -> 4-Aminobutanal + L-Glutamate | cytosol | 2.6.1.82 | - | -
ABUTD: Aminobutyraldehyde dehydrogenase | 4-Aminobutanal + H2O + NAD+ -> 4-Aminobutanoate + 2 H+ + NADH | cytosol | 1.2.1.3 | WP_058004374.1 or WP_058005046.1 or WP_083498421.1 | -
ABTA: 4-aminobutyrate transaminase | 4-Aminobutanoate + 2-Oxoglutarate -> L-Glutamate + Succinic semialdehyde | cytosol | 2.6.1.19 | WP_058003852.1 | -
ACGS: N-acetylglutamate synthase | Acetyl-CoA + L-Glutamate -> N-Acetyl-L-glutamate + CoA + H+ | cytosol | 2.3.1.1 | WP_058003851.1 | -
ACGK: Acetylglutamate kinase | N-Acetyl-L-glutamate + ATP -> N-Acetyl-L-glutamyl 5-phosphate + ADP | cytosol | 2.7.2.8 | WP_058003976.1 | -
AGPR: N-acetyl-g-glutamyl-phosphate reductase | N-Acetyl-L-glutamate 5-semialdehyde + NADP+ + Phosphate <-> N-Acetyl-L-glutamyl 5-phosphate + H+ + NADPH | cytosol | 1.2.1.38 | WP_058003850.1 | -
ACOTA: Acetylornithine transaminase | N2-Acetyl-L-ornithine + 2-Oxoglutarate <-> N-Acetyl-L-glutamate 5-semialdehyde + L-Glutamate | cytosol | 2.6.1.11 | WP_058003852.1 | -
UNK3: 2-keto-4-methylthiobutyrate transamination | L-Glutamate + 2-keto-4-methylthiobutyrate -> 2-Oxoglutarate + L-Methionine | cytosol | 2.6.1.5, 2.6.1.57 | WP_058004704.1 | -
ORNTA: Ornithine transaminase | 2-Oxoglutarate + Ornithine -> L-Glutamate + L-Glutamate 5-semialdehyde | cytosol | 2.6.1.13 | WP_058002754.1 or WP_058003852.1 | -
G5SADs: L-glutamate 5-semialdehyde dehydratase (spontaneous) | L-Glutamate 5-semialdehyde -> 1-Pyrroline-5-carboxylate + H+ + H2O | cytosol | - | none (spontaneous) | -
P5CD: 1-pyrroline-5-carboxylate dehydrogenase | 1-Pyrroline-5-carboxylate + 2 H2O + NAD+ -> L-Glutamate + H+ + NADH | cytosol | 1.5.1.12 | WP_058005879.1 | -
P5CR: Pyrroline-5-carboxylate reductase | 1-Pyrroline-5-carboxylate + 2 H+ + NADPH -> NADP+ + L-Proline | cytosol | 1.5.1.2 | WP_058002116.1 or WP_058002263.1 or WP_058003697.1 | -
PROD2: Proline dehydrogenase | FAD + L-Proline -> 1-Pyrroline-5-carboxylate + FADH2 + H+ | cytosol | 1.5.99.8 | WP_058004580.1 | -
SSALx: Succinate-semialdehyde dehydrogenase (NAD) | H2O + NAD+ + Succinic semialdehyde -> 2 H+ + NADH + Succinate | cytosol | 1.2.1.24 | WP_058005015.1 | -
SSALy: Succinate-semialdehyde dehydrogenase (NADP) | H2O + NADP+ + Succinic semialdehyde -> 2 H+ + NADPH + Succinate | cytosol | 1.2.1.79 | WP_058005015.1 | -
SPMS: Spermidine synthase | S-Adenosylmethioninamine + Putrescine -> 5-Methylthioadenosine + H+ + Spermidine | cytosol | 2.5.1.16 | WP_058005778.1 | -
MTAN: Methylthioadenosine nucleosidase | 5-Methylthioadenosine + H2O -> 5-Methylthio-D-ribose + Adenine | cytosol | 3.2.2.9 | WP_058002099.1 | -
MTRK: 5-methylthioribose kinase | 5-Methylthio-D-ribose + ATP -> ADP + H+ + 5-Methylthio-5-deoxy-D-ribose 1-phosphate | cytosol | 2.7.1.100 | - | -
MTRI: 5-methylthioribose-1-phosphate isomerase | 5-Methylthio-5-deoxy-D-ribose 1-phosphate <-> 5-Methylthio-5-deoxy-D-ribulose 1-phosphate | cytosol | 5.3.1.23 | - | -
MDRPD: 5-Methylthio-5-deoxy-D-ribulose 1-phosphate dehydratase | 5-Methylthio-5-deoxy-D-ribulose 1-phosphate -> H2O + 2,3-diketo-5-methylthio-1-phosphopentane | cytosol | 4.2.1.109 | - | -
DKMPPD: 2,3-diketo-5-methylthio-1-phosphopentane degradation reaction | H2O + O2 + 2,3-diketo-5-methylthio-1-phosphopentane -> Formate + 2 H+ + Phosphate + 2-keto-4-methylthiobutyrate | cytosol | - | - | -
ORNCD: Ornithine cyclodeaminase | Ornithine -> Ammonium + L-Proline | cytosol | 4.3.1.12 | WP_058004583.1 | -
ADMDC: Adenosylmethionine decarboxylase | S-Adenosyl-L-methionine + H+ -> S-Adenosylmethioninamine + CO2 | cytosol | 4.1.1.50 | WP_058002833.1 or WP_058006633.1 | -
AMPTASEPG: Aminopeptidase (pro-gly) | H2O + L-Prolinylglycine -> Glycine + L-Proline | cytosol | - | WP_058002257.1 or WP_058002767.1 | -
CBPS: Carbamoyl-phosphate synthase (glutamine-hydrolysing) | 2 ATP + L-Glutamine + H2O + Bicarbonate -> 2 ADP + Carbamoyl phosphate + L-Glutamate + 2 H+ + Phosphate | cytosol | 6.3.5.5 | WP_058003853.1 and WP_058003854.1 | -